Hydrogen sulfide biosynthesis in Paraburkholderia ribeironis

Class: Sulfur metabolism. Proteins placed by automatic annotation (unreviewed entries).

Sub-pathway: sulfite from sulfate
Step 2 of 3: adenylyl-sulfate kinase (EC 2.7.1.25). Genes: cysC (BN2475_80037, A0A1N7RM82), cysC (BN2475_440024, A0A1N7S846)
  adenosine 5'-phosphosulfate + ATP = 3'-phosphoadenylyl sulfate + ADP + H(+) [RHEA:24152]
